L-arginine biosynthesis in Bifidobacterium scaligerum

Class: Amino-acid biosynthesis. Proteins placed by automatic annotation (unreviewed entries).

Sub-pathway: N(2)-acetyl-L-ornithine from L-glutamate
Step 1 of 4: amino-acid N-acetyltransferase (EC 2.3.1.1); glutamate N-acetyltransferase (EC 2.3.1.35). Genes: argJ (CUU80_03825, A0A2M9HQW3)
  L-glutamate + acetyl-CoA = N-acetyl-L-glutamate + CoA + H(+) [RHEA:24292]
  N(2)-acetyl-L-ornithine + L-glutamate = N-acetyl-L-glutamate + L-ornithine [RHEA:15349]
Step 2 of 4: acetylglutamate kinase (EC 2.7.2.8). Genes: argB (CUU80_03820, A0A2M9HQU8)
  N-acetyl-L-glutamate + ATP = N-acetyl-L-glutamyl 5-phosphate + ADP [RHEA:14629]
Step 3 of 4: N-acetyl-gamma-glutamyl-phosphate reductase (EC 1.2.1.38). Genes: argC (CUU80_03830, A0A2M9HQV2)
  N-acetyl-L-glutamate 5-semialdehyde + phosphate + NADP(+) = N-acetyl-L-glutamyl 5-phosphate + NADPH + H(+) [RHEA:21588]
Step 4 of 4: acetylornithine transaminase (EC 2.6.1.11). Genes: argD (CUU80_03815, A0A2M9HQV5)
  N(2)-acetyl-L-ornithine + 2-oxoglutarate = N-acetyl-L-glutamate 5-semialdehyde + L-glutamate [RHEA:18049]

Sub-pathway: carbamoyl phosphate from bicarbonate
Step 1 of 1: carbamoyl-phosphate synthase (glutamine-hydrolyzing) (EC 6.3.5.5). Genes: carA (CUU80_04620, A0A2M9HR75)
  hydrogencarbonate + L-glutamine + 2 ATP + H2O = carbamoyl phosphate + L-glutamate + 2 ADP + phosphate + 2 H(+) [RHEA:18633]
  L-glutamine + H2O = L-glutamate + NH4(+) [RHEA:15889]
Step 1 of 1: carbamoyl-phosphate synthase (glutamine-hydrolyzing) (EC 6.3.5.5); carbamoyl-phosphate synthase (ammonia) (EC 6.3.4.16). Genes: carB (CUU80_04615, A0A2M9HRA4)
  hydrogencarbonate + L-glutamine + 2 ATP + H2O = carbamoyl phosphate + L-glutamate + 2 ADP + phosphate + 2 H(+) [RHEA:18633]
  hydrogencarbonate + NH4(+) + 2 ATP = carbamoyl phosphate + 2 ADP + phosphate + 2 H(+) [RHEA:18029]

Sub-pathway: L-arginine from L-ornithine and carbamoyl phosphate
Step 2 of 3: argininosuccinate synthase (EC 6.3.4.5). Genes: argG (CUU80_03800, A0A2M9HQZ5)
  L-citrulline + L-aspartate + ATP = 2-(N(omega)-L-arginino)succinate + AMP + diphosphate + H(+) [RHEA:10932]
Step 3 of 3: argininosuccinate lyase (EC 4.3.2.1). Genes: argH (CUU80_03795, A0A2M9HQU9)
  2-(N(omega)-L-arginino)succinate = fumarate + L-arginine [RHEA:24020]

Not placed at a step:
Other members. Genes: argR (CUU80_03805, A0A2M9HQU7)
